Propanoate metabolism - Melioribacter roseus
KEGG pathway mro00640
Organism: Melioribacter roseus (Prokaryotes > Bacteria > Ignavibacteriota > Melioribacter)
The steps and any description are KEGG's general ones. This genome's genes are matched to them by orthology.
Class: Metabolism > Carbohydrate metabolism

Propanoyl-CoA metabolism, propanoyl-CoA => succinyl-CoA (module M00741, partly present):
1) Propanoyl-CoA => (S)-Methylmalonyl-CoA. ATP + Propanoyl-CoA + HCO3- <=> ADP + Orthophosphate + (S)-Methylmalonyl-CoA (R01859, EC 6.4.1.3). Catalysed by propionyl-CoA carboxylase beta subunit: MROS_2594.
2) (S)-Methylmalonyl-CoA <=> (R)-Methylmalonyl-CoA. (R)-Methylmalonyl-CoA <=> (S)-Methylmalonyl-CoA (R02765, EC 5.1.99.1). Catalysed by methylmalonyl-CoA/ethylmalonyl-CoA epimerase: MROS_0643.
3) (R)-Methylmalonyl-CoA <=> Succinyl-CoA (R00833, EC 5.4.99.2). Catalysed by methylmalonyl-CoA mutase, N-terminal domain: MROS_0642, MROS_2723; methylmalonyl-CoA mutase, C-terminal domain: MROS_0387.

Further reactions:
  2-Methylcitrate => (Z)-But-2-ene-1,2,3-tricarboxylate. 2-Methylcitrate <=> (Z)-But-2-ene-1,2,3-tricarboxylate + H2O (R04424, EC 4.2.1.79). Catalysed by 2-methylcitrate dehydratase: MROS_2219.
  (Z)-But-2-ene-1,2,3-tricarboxylate <=> (2S,3R)-3-Hydroxybutane-1,2,3-tricarboxylate. (2S,3R)-3-Hydroxybutane-1,2,3-tricarboxylate <=> (Z)-But-2-ene-1,2,3-tricarboxylate + H2O (R04425, EC 4.2.1.99). Catalysed by aconitate hydratase A / 2-methylisocitrate dehydratase: MROS_1507.
  Propanoyl-CoA <=> Propionyladenylate. Propionyladenylate + CoA <=> AMP + Propanoyl-CoA (R00926, EC 6.2.1.1). Catalysed by acetyl-CoA synthetase: MROS_2210.
  Propionyladenylate <=> Propanoate. ATP + Propanoate <=> Diphosphate + Propionyladenylate (R01354, EC 6.2.1.1). Catalysed by acetyl-CoA synthetase: MROS_2210.
  Propanoate <=> Propanoyl-CoA. ATP + Propanoate + CoA <=> ADP + Orthophosphate + Propanoyl-CoA (R00920, EC 6.2.1.13). Catalysed by acetate---CoA ligase (ADP-forming): MROS_1085.
  Propanoyl phosphate <=> Propanoyl-CoA. Propanoyl-CoA + Orthophosphate <=> Propanoyl phosphate + CoA (R00921, EC 2.3.1.8). Catalysed by phosphate acetyltransferase: MROS_2846; putative phosphotransacetylase: MROS_0105.
  Thiamin diphosphate + 2-Oxobutanoate => 2-(alpha-Hydroxypropyl)thiamine diphosphate. 2-Oxobutanoate + Thiamin diphosphate <=> 2-(alpha-Hydroxypropyl)thiamine diphosphate + CO2 (R10996, EC 1.2.4.4). Catalysed by 2-oxoisovalerate dehydrogenase E1 component: MROS_2258.
  2-(alpha-Hydroxypropyl)thiamine diphosphate + Enzyme N6-(lipoyl)lysine <=> Enzyme N6-(S-propyldihydrolipoyl)lysine + Thiamin diphosphate (R10997, EC 1.2.4.4). Catalysed by 2-oxoisovalerate dehydrogenase E1 component: MROS_2258.
  Enzyme N6-(dihydrolipoyl)lysine => Enzyme N6-(lipoyl)lysine. Enzyme N6-(dihydrolipoyl)lysine + NAD+ <=> Enzyme N6-(lipoyl)lysine + NADH + H+ (R07618, EC 1.8.1.4). Catalysed by dihydrolipoyl dehydrogenase: MROS_0857.
  Propanoate <=> Propanoyl phosphate. ATP + Propanoate <=> ADP + Propanoyl phosphate (R01353, EC 2.7.2.1). Catalysed by acetate kinase: MROS_0094, MROS_1926.
  beta-Alanine <=> 3-Oxopropanoate. beta-Alanine + 2-Oxoglutarate <=> 3-Oxopropanoate + L-Glutamate (R00908, EC 2.6.1.19). Catalysed by 4-aminobutyrate aminotransferase / (S)-3-amino-2-methylpropionate transaminase / 5-aminovalerate transaminase: MROS_1264.
  Acetyl-CoA => Malonyl-CoA. ATP + Acetyl-CoA + HCO3- <=> ADP + Orthophosphate + Malonyl-CoA (R00742, EC 6.4.1.2). Catalysed by acetyl-CoA carboxylase, biotin carboxylase subunit: MROS_2291; acetyl-CoA carboxylase carboxyl transferase subunit alpha: MROS_0294; acetyl-CoA carboxylase carboxyl transferase subunit beta: MROS_2414; acetyl-CoA carboxylase biotin carboxyl carrier protein: MROS_2290.
  Succinate <=> Succinyl-CoA. ATP + Succinate + CoA <=> ADP + Orthophosphate + Succinyl-CoA (R00405, EC 6.2.1.5). Catalysed by succinyl-CoA synthetase alpha subunit: MROS_2713; succinyl-CoA synthetase beta subunit: MROS_0845.
  Glycerone phosphate => Methylglyoxal. Glycerone phosphate <=> Methylglyoxal + Orthophosphate (R01016, EC 4.2.3.3). Catalysed by methylglyoxal synthase: MROS_1348.
  Methylglyoxal => Hydroxyacetone. Methylglyoxal + NADH + H+ <=> Hydroxyacetone + NAD+ (R10718, EC 1.1.1.-). Catalysed by methylglyoxal reductase: MROS_2338.
